Phenylalanine, tyrosine and tryptophan biosynthesis - Ruoffia tabacinasalis
KEGG pathway rtf00400
Organism: Ruoffia tabacinasalis (Prokaryotes > Bacteria > Bacilli > Ruoffia)
Projected from a reference pathway through KEGG orthologs, so not all of it need apply to this organism.
Only part of this genome's gene assignments is listed here.
Class: Metabolism > Amino acid metabolism

[Shikimate pathway, phosphoenolpyruvate + erythrose-4P => chorismate (module M00022, partly present)]
1. Phosphoenolpyruvate + D-Erythrose 4-phosphate => 2-Dehydro-3-deoxy-D-arabino-heptonate 7-phosphate. Phosphoenolpyruvate + D-Erythrose 4-phosphate + H2O <=> 2-Dehydro-3-deoxy-D-arabino-heptonate 7-phosphate + Orthophosphate (R01826, EC 2.5.1.54). Catalysed by 3-deoxy-7-phosphoheptulonate synthase: aroF (VQP54_01395).
2. 2-Dehydro-3-deoxy-D-arabino-heptonate 7-phosphate => 3-Dehydroquinate. 2-Dehydro-3-deoxy-D-arabino-heptonate 7-phosphate <=> 3-Dehydroquinate + Orthophosphate (R03083, EC 4.2.3.4). Catalysed by 3-dehydroquinate synthase: aroB (VQP54_01390).
3. 3-Dehydroquinate <=> 3-Dehydroshikimate. 3-Dehydroquinate <=> 3-Dehydroshikimate + H2O (R03084, EC 4.2.1.10). Catalysed by 3-dehydroquinate dehydratase I: aroD (VQP54_05575).
4. 3-Dehydroshikimate <=> Shikimate. Reaction R02413.
5. Shikimate => Shikimate 3-phosphate. Reaction R02412.
6. Shikimate 3-phosphate <=> 5-O-(1-Carboxyvinyl)-3-phosphoshikimate. Phosphoenolpyruvate + Shikimate 3-phosphate <=> Orthophosphate + 5-O-(1-Carboxyvinyl)-3-phosphoshikimate (R03460, EC 2.5.1.19). Catalysed by 3-phosphoshikimate 1-carboxyvinyltransferase: aroA (VQP54_01375).
7. 5-O-(1-Carboxyvinyl)-3-phosphoshikimate => Chorismate. 5-O-(1-Carboxyvinyl)-3-phosphoshikimate <=> Chorismate + Orthophosphate (R01714, EC 4.2.3.5). Catalysed by chorismate synthase: aroC (VQP54_01380).

[Phenylalanine biosynthesis, chorismate => phenylpyruvate => phenylalanine (module M00024, partly present)]
1. Chorismate <=> Prephenate (R01715, EC 5.4.99.5). Catalysed by chorismate mutase: VQP54_02550; chorismate mutase / prephenate dehydratase: VQP54_11220.
2. Prephenate => Phenylpyruvate. Prephenate <=> Phenylpyruvate + H2O + CO2 (R01373, EC 4.2.1.51). Catalysed by chorismate mutase / prephenate dehydratase: VQP54_11220.
3. Phenylpyruvate <=> L-Phenylalanine. Reaction R00694.

[Further reactions]
* 1-(2-Carboxyphenylamino)-1-deoxy-D-ribulose 5-phosphate <=> Indoleglycerol phosphate. 1-(2-Carboxyphenylamino)-1-deoxy-D-ribulose 5-phosphate <=> Indoleglycerol phosphate + CO2 + H2O (R03508, EC 4.1.1.48). Catalysed by indole-3-glycerol phosphate synthase: trpC (VQP54_10255).
* Indoleglycerol phosphate <=> L-Tryptophan. L-Serine + Indoleglycerol phosphate <=> L-Tryptophan + D-Glyceraldehyde 3-phosphate + H2O (R02722, EC 4.2.1.20). Catalysed by tryptophan synthase alpha chain: trpA (VQP54_10270).
* L-Arogenate => L-Phenylalanine. L-Arogenate <=> L-Phenylalanine + H2O + CO2 (R00691, EC 4.2.1.51). Catalysed by chorismate mutase / prephenate dehydratase: VQP54_11220.
* Indoleglycerol phosphate <=> Indole. Indoleglycerol phosphate <=> Indole + D-Glyceraldehyde 3-phosphate (R02340, EC 4.2.1.20). Catalysed by tryptophan synthase alpha chain: trpA.
* Indole => L-Tryptophan. L-Serine + Indole <=> L-Tryptophan + H2O (R00674, EC 4.2.1.20). Catalysed by tryptophan synthase alpha chain: trpA.
